MapMan bin: Polyamine metabolism > spermidine biosynthesis
Species: Cucumis sativus
Database: MapMan bin assignment (MapMan store resource 536)
Identifier: 8.2
Parent bin: Polyamine metabolism
Child terms with annotated genes: Polyamine metabolism > spermidine biosynthesis > S-adenosyl methionine decarboxylase (4); Polyamine metabolism > spermidine biosynthesis > spermidine synthase (1); Polyamine metabolism > spermidine biosynthesis > spermine synthase (2); Polyamine metabolism > spermidine biosynthesis > thermospermine synthase (3)

Polyamine metabolism > spermidine biosynthesis > S-adenosyl methionine decarboxylase (4):
csav3_3g013880 csav3_3g020560 csav3_6g005510 csav3_2g007750

Polyamine metabolism > spermidine biosynthesis > spermidine synthase (1):
- csav3_5g031670

Polyamine metabolism > spermidine biosynthesis > spermine synthase (2):
- csav3_3g028000
- csav3_5g000580

Polyamine metabolism > spermidine biosynthesis > thermospermine synthase (3):
csav3_2g001250, csav3_3g013410, csav3_6g031960
